A KEGG organism pathway
Organism: Mesorhizobium sp. WSM1497 (Prokaryotes > Bacteria > Alphaproteobacteria > Mesorhizobium)
Projected from a reference pathway through KEGG orthologs, so not all of it need apply to this organism.

Reaction sequence 1
1. Uracil <=> 5,6-Dihydrouracil. 5,6-Dihydrouracil + NAD+ <=> Uracil + NADH + H+ (R00977, EC 1.3.1.1). Catalysed by dihydropyrimidine dehydrogenase (NAD+) subunit PreT: A9K65_016740; dihydropyrimidine dehydrogenase (NAD+) subunit PreA: A9K65_016745.
2. 5,6-Dihydrouracil <=> 3-Ureidopropionate. 5,6-Dihydrouracil + H2O <=> 3-Ureidopropionate (R02269, EC 3.5.2.2). Catalysed by dihydropyrimidinase: A9K65_016825.
3. 3-Ureidopropionate <=> beta-Alanine. 3-Ureidopropionate + H2O <=> beta-Alanine + CO2 + Ammonia (R00905, EC 3.5.1.6). Catalysed by beta-ureidopropionase / N-carbamoyl-L-amino-acid hydrolase: A9K65_016820, A9K65_025850.
4. New starting compound: Thymine => (R)-5,6-Dihydrothymine. (R)-5,6-Dihydrothymine + NAD+ <=> Thymine + NADH + H+ (R11026, EC 1.3.1.1). Catalysed by dihydropyrimidine dehydrogenase (NAD+) subunit PreT: A9K65_016740; dihydropyrimidine dehydrogenase (NAD+) subunit PreA: A9K65_016745.
5. (R)-5,6-Dihydrothymine => (R)-3-Ureidoisobutyrate. (R)-5,6-Dihydrothymine + H2O <=> (R)-3-Ureidoisobutyrate (R03055, EC 3.5.2.2). Catalysed by dihydropyrimidinase: A9K65_016825.
6. (R)-3-Ureidoisobutyrate => (R)-3-Amino-2-methylpropanoate. (R)-3-Ureidoisobutyrate + H2O <=> (R)-3-Amino-2-methylpropanoate + CO2 + Ammonia (R04666, EC 3.5.1.6). Catalysed by beta-ureidopropionase / N-carbamoyl-L-amino-acid hydrolase: A9K65_016820, A9K65_025850.

Further reactions
- Propenoyl-CoA <=> 3-Hydroxypropionyl-CoA. 3-Hydroxypropionyl-CoA <=> Propenoyl-CoA + H2O (R03045, EC 4.2.1.17). Catalysed by enoyl-CoA hydratase: A9K65_032375; 3-hydroxyacyl-CoA dehydrogenase / enoyl-CoA hydratase / 3-hydroxybutyryl-CoA epimerase: A9K65_032190.
- 3-Oxopropanoate => Acetyl-CoA. 3-Oxopropanoate + CoA + NAD+ <=> Acetyl-CoA + CO2 + NADH + H+ (R00705, EC 1.2.1.18, 1.2.1.27). Catalysed by malonate-semialdehyde dehydrogenase (acetylating) / methylmalonate-semialdehyde dehydrogenase: A9K65_006325.
- 3-Oxopropanoate => Acetyl-CoA. 3-Oxopropanoate + CoA + NADP+ <=> Acetyl-CoA + CO2 + NADPH + H+ (R00706, EC 1.2.1.18). Catalysed by malonate-semialdehyde dehydrogenase (acetylating) / methylmalonate-semialdehyde dehydrogenase: A9K65_006325.
- 3-Oxopropanoate <=> beta-Alanine. L-Alanine + 3-Oxopropanoate <=> Pyruvate + beta-Alanine (R00907, EC 2.6.1.18). Catalysed by beta-alanine--pyruvate transaminase: A9K65_016810.
- beta-Alanine <=> 3-Oxopropanoate. beta-Alanine + 2-Oxoglutarate <=> 3-Oxopropanoate + L-Glutamate (R00908, EC 2.6.1.19). Catalysed by 4-aminobutyrate aminotransferase: A9K65_000220.
- beta-Alanine => Pantothenate. ATP + (R)-Pantoate + beta-Alanine <=> AMP + Diphosphate + Pantothenate (R02473, EC 6.3.2.1). Catalysed by pantoate--beta-alanine ligase: A9K65_019115, A9K65_030250.
- 3-Aminopropanal => beta-Alanine. 3-Aminopropanal + NAD+ + H2O <=> beta-Alanine + NADH + H+ (R00904, EC 1.2.1.3). Catalysed by aldehyde dehydrogenase (NAD+): A9K65_003530, A9K65_014930, A9K65_020830, A9K65_029450.
- 4-Aminobutyraldehyde => 4-Aminobutanoate. 4-Aminobutyraldehyde + NAD+ + H2O <=> 4-Aminobutanoate + NADH + H+ (R02549, EC 1.2.1.19, 1.2.1.3). Catalysed by aldehyde dehydrogenase (NAD+): A9K65_003530, A9K65_014930, A9K65_020830, A9K65_029450; aminobutyraldehyde dehydrogenase: A9K65_000705.

This pathway is beta-Alanine metabolism - Mesorhizobium sp. WSM1497.
KEGG pathway mesw00410
Class: Metabolism > Metabolism of other amino acids

Modules complete in this genome
- Pyrimidine degradation, uracil => beta-alanine, thymine => 3-aminoisobutanoate (M00046)
